Pathway: Alanine, aspartate and glutamate metabolism - Macaca nemestrina (pig-tailed macaque)
KEGG pathway mni00250
Organism: Macaca nemestrina (pig-tailed macaque) (Eukaryotes > Animals > Mammals > Primates)
Genes are placed on KEGG's reference pathway by orthology. The organism may not use every step.
Class: Metabolism > Amino acid metabolism

GABA (gamma-Aminobutyrate) shunt (module M00027, complete in this genome):
Step 1: L-Glutamate => 4-Aminobutanoate. L-Glutamate <=> 4-Aminobutanoate + CO2 (R00261, EC 4.1.1.15). Catalysed by glutamate decarboxylase: GAD2 (105480007), GAD1 (105483256).
Step 2: 4-Aminobutanoate <=> Succinate semialdehyde. 4-Aminobutanoate + 2-Oxoglutarate <=> Succinate semialdehyde + L-Glutamate (R01648, EC 2.6.1.19). Catalysed by 4-aminobutyrate aminotransferase / (S)-3-amino-2-methylpropionate transaminase: ABAT (105467801).
Step 3: Succinate semialdehyde => Succinate. Succinate semialdehyde + NAD+ + H2O <=> Succinate + NADH + H+ (R00713, EC 1.2.1.24). Catalysed by succinate-semialdehyde dehydrogenase: ALDH5A1 (105482538).

Further reactions:
- L-Glutamate <=> Ammonia + 2-Oxoglutarate. L-Glutamate + NAD+ + H2O <=> 2-Oxoglutarate + Ammonia + NADH + H+ (R00243, EC 1.4.1.3). Catalysed by glutamate dehydrogenase (NAD(P)+): 105486695, 105468145, 105481312.
- L-Glutamate <=> Ammonia + 2-Oxoglutarate. L-Glutamate + NADP+ + H2O <=> 2-Oxoglutarate + Ammonia + NADPH + H+ (R00248, EC 1.4.1.3). Catalysed by glutamate dehydrogenase (NAD(P)+): 105486695, 105468145, 105481312.
- L-Glutamate => L-Glutamine. ATP + L-Glutamate + Ammonia <=> ADP + Orthophosphate + L-Glutamine (R00253, EC 6.3.1.2). Catalysed by glutamine synthetase: GLUL (105484548).
- L-Glutamine => Ammonia + L-Glutamate. L-Glutamine + H2O <=> L-Glutamate + Ammonia (R00256, EC 3.5.1.2, 6.3.5.5). Catalysed by glutaminase: GLS2 (105474135), GLS (105468205); carbamoyl-phosphate synthase / aspartate carbamoyltransferase / dihydroorotase: CAD (105479760).
- Ammonia => Carbamoyl phosphate. 2 ATP + Ammonia + CO2 + H2O <=> 2 ADP + Orthophosphate + Carbamoyl phosphate (R00149, EC 6.3.4.16). Catalysed by carbamoyl-phosphate synthase (ammonia): CPS1 (105481139).
- L-Glutamine => Carbamoyl phosphate. 2 ATP + L-Glutamine + HCO3- + H2O <=> 2 ADP + Orthophosphate + L-Glutamate + Carbamoyl phosphate (R00575, EC 6.3.5.5). Catalysed by carbamoyl-phosphate synthase / aspartate carbamoyltransferase / dihydroorotase: CAD.
- 2-Oxoglutaramate => 2-Oxoglutarate. 2-Oxoglutaramate + H2O <=> 2-Oxoglutarate + Ammonia (R00269, EC 3.5.1.3). Catalysed by omega-amidase: NIT2 (105477477).
- L-Glutamine => D-Glucosamine 6-phosphate. L-Glutamine + D-Fructose 6-phosphate <=> L-Glutamate + D-Glucosamine 6-phosphate (R00768, EC 2.6.1.16). Catalysed by glutamine---fructose-6-phosphate transaminase (isomerizing): GFPT1 (105465201), GFPT2 (105483985).
- L-Glutamine => 5-Phosphoribosylamine. 5-Phosphoribosylamine + Diphosphate + L-Glutamate <=> L-Glutamine + 5-Phospho-alpha-D-ribose 1-diphosphate + H2O (R01072, EC 2.4.2.14). Catalysed by amidophosphoribosyltransferase: PPAT (105463552).
- (S)-1-Pyrroline-5-carboxylate <=> L-Glutamate. (S)-1-Pyrroline-5-carboxylate + NAD+ + 2 H2O <=> L-Glutamate + NADH + H+ (R00707, EC 1.2.1.88). Catalysed by 1-pyrroline-5-carboxylate dehydrogenase: ALDH4A1 (105483124).
- (S)-1-Pyrroline-5-carboxylate <=> L-Glutamate. (S)-1-Pyrroline-5-carboxylate + NADP+ + 2 H2O <=> L-Glutamate + NADPH + H+ (R00708, EC 1.2.1.88). Catalysed by 1-pyrroline-5-carboxylate dehydrogenase: ALDH4A1.
- Citrate => beta-Citryl-L-glutamate. ATP + Citrate + L-Glutamate <=> ADP + Orthophosphate + beta-Citryl-L-glutamate (R10677, EC 6.3.1.17). Catalysed by beta-citrylglutamate/N-acetylaspartylglutamate synthase: RIMKLB (105499881).
- L-Alanine <=> Pyruvate. L-Alanine + 2-Oxoglutarate <=> Pyruvate + L-Glutamate (R00258, EC 2.6.1.2). Catalysed by alanine transaminase: GPT (105464223), GPT2 (105492216).
- L-Alanine => Pyruvate. L-Alanine + Glyoxylate <=> Pyruvate + Glycine (R00369, EC 2.6.1.44). Catalysed by alanine-glyoxylate transaminase / (R)-3-amino-2-methylpropionate-pyruvate transaminase: AGXT2 (105473059); alanine-glyoxylate transaminase / serine-glyoxylate transaminase / serine-pyruvate transaminase: AGXT (105473778).
- 2-Oxosuccinamate => Oxaloacetate. 2-Oxosuccinamate + H2O <=> Oxaloacetate + Ammonia (R00348, EC 3.5.1.3). Catalysed by omega-amidase: NIT2.
- L-Aspartate <=> Oxaloacetate. L-Aspartate + 2-Oxoglutarate <=> Oxaloacetate + L-Glutamate (R00355, EC 2.6.1.1). Catalysed by aspartate aminotransferase, cytoplasmic: GOT1L1 (105476577), GOT1 (105478419); aspartate aminotransferase, mitochondrial: GOT2 (105491499).
- L-Aspartate => Oxaloacetate. L-Aspartate + H2O + Oxygen <=> Oxaloacetate + Ammonia + Hydrogen peroxide (R00357, EC 1.4.3.2). Catalysed by L-amino-acid oxidase: IL4I1 (105497172).
- D-Aspartate => Oxaloacetate. D-Aspartate + H2O + Oxygen <=> Oxaloacetate + Ammonia + Hydrogen peroxide (R00359, EC 1.4.3.1). Catalysed by D-aspartate oxidase: DDO (105492065).
- L-Asparagine => L-Aspartate. L-Asparagine + H2O <=> L-Aspartate + Ammonia (R00485, EC 3.5.1.1). Catalysed by L-asparaginase / beta-aspartyl-peptidase: ASRGL1 (105469439).
- L-Aspartate => N-Acetyl-L-aspartate. Acetyl-CoA + L-Aspartate <=> CoA + N-Acetyl-L-aspartate (R00487, EC 2.3.1.17). Catalysed by aspartate N-acetyltransferase: ASPNAT (105483846).
- N-Acetyl-L-aspartate => L-Aspartate. N-Acetyl-L-aspartate + H2O <=> Acetate + L-Aspartate (R00488, EC 3.5.1.15). Catalysed by aspartoacylase: ASPA (105471922).
- L-Aspartate <=> L-Asparagine. ATP + L-Aspartate + L-Glutamine + H2O <=> AMP + Diphosphate + L-Asparagine + L-Glutamate (R00578, EC 6.3.5.4). Catalysed by asparagine synthase (glutamine-hydrolysing): ASNS (105475563).
- L-Aspartate => N6-(1,2-Dicarboxyethyl)-AMP. GTP + IMP + L-Aspartate <=> GDP + Orthophosphate + N6-(1,2-Dicarboxyethyl)-AMP (R01135, EC 6.3.4.4). Catalysed by adenylosuccinate synthase: ADSS2 (105474685), ADSS1 (105489839).
- N6-(1,2-Dicarboxyethyl)-AMP => Fumarate. N6-(1,2-Dicarboxyethyl)-AMP <=> Fumarate + AMP (R01083, EC 4.3.2.2). Catalysed by adenylosuccinate lyase: ADSL (105464404).
- L-Aspartate => N-Carbamoyl-L-aspartate. Carbamoyl phosphate + L-Aspartate <=> Orthophosphate + N-Carbamoyl-L-aspartate (R01397, EC 2.1.3.2). Catalysed by carbamoyl-phosphate synthase / aspartate carbamoyltransferase / dihydroorotase: CAD.
- L-Aspartate => N-(L-Arginino)succinate. ATP + L-Citrulline + L-Aspartate <=> AMP + Diphosphate + N-(L-Arginino)succinate (R01954, EC 6.3.4.5). Catalysed by argininosuccinate synthase: ASS1 (105464032).
- N-(L-Arginino)succinate => Fumarate. N-(L-Arginino)succinate <=> Fumarate + L-Arginine (R01086, EC 4.3.2.1). Catalysed by argininosuccinate lyase: ASL (105466319).
- N-Acetyl-L-aspartate => N-Acetylaspartylglutamate. ATP + N-Acetyl-L-aspartate + L-Glutamate <=> ADP + Orthophosphate + N-Acetylaspartylglutamate (R10678, EC 6.3.2.41, 6.3.2.42). Catalysed by beta-citrylglutamate/N-acetylaspartylglutamate synthase: RIMKLB; N-acetylaspartylglutamate/N-acetylaspartylglutamylglutamate synthase: RIMKLA (105494839).
- N-Acetylaspartylglutamate => N-Acetyl-L-aspartate. N-Acetylaspartylglutamate + H2O <=> N-Acetyl-L-aspartate + L-Glutamate (R10687, EC 3.4.17.21). Catalysed by glutamate carboxypeptidase II (folate hydrolase 1): FOLH1 (105468899).
- N-Acetylaspartylglutamate => N-Acetylaspartylglutamylglutamate. ATP + N-Acetylaspartylglutamate + L-Glutamate <=> ADP + Orthophosphate + N-Acetylaspartylglutamylglutamate (R10693, EC 6.3.2.42). Catalysed by N-acetylaspartylglutamate/N-acetylaspartylglutamylglutamate synthase: RIMKLA.
- N-Acetylaspartylglutamylglutamate => N-Acetylaspartylglutamate. N-Acetylaspartylglutamylglutamate + H2O <=> N-Acetylaspartylglutamate + L-Glutamate (R10688, EC 3.4.17.21). Catalysed by glutamate carboxypeptidase II (folate hydrolase 1): FOLH1.

Compounds on the reference map, across all species:
Ammonia; Pyruvate; L-Glutamate; 2-Oxoglutarate; Oxaloacetate; L-Alanine; Succinate; L-Aspartate; L-Glutamine; Fumarate; L-Asparagine; Citrate; Carbamoyl phosphate; Succinate semialdehyde; 4-Aminobutanoate; D-Glucosamine 6-phosphate; D-Aspartate; N-Carbamoyl-L-aspartate; 2-Oxoglutaramate; N-Acetyl-L-aspartate; 2-Oxosuccinamate; 5-Phosphoribosylamine; N-(L-Arginino)succinate; N6-(1,2-Dicarboxyethyl)-AMP; (S)-1-Pyrroline-5-carboxylate; N-Acetylaspartylglutamate; beta-Citryl-L-glutamate; N-Acetylaspartylglutamylglutamate

Modules complete in this genome:
- GABA (gamma-Aminobutyrate) shunt (M00027)

Related pathways:
- Glycolysis / Gluconeogenesis; Citrate cycle (TCA cycle); Arginine biosynthesis; Purine metabolism; Pyrimidine metabolism; Glycine, serine and threonine metabolism; Arginine and proline metabolism; Histidine metabolism; beta-Alanine metabolism; D-Amino acid metabolism; Glutathione metabolism; Amino sugar and nucleotide sugar metabolism; Pyruvate metabolism; Glyoxylate and dicarboxylate metabolism; Butanoate metabolism; Nicotinate and nicotinamide metabolism; Pantothenate and CoA biosynthesis; Porphyrin metabolism; Nitrogen metabolism
